TRNA-queuosine biosynthesis in Pseudoalteromonas translucida TAC125

Class: tRNA modification. Proteins placed by automatic annotation (unreviewed entries).

Member: epoxyqueuosine reductase (EC 1.17.99.6). Genes: queG (PSHAa2485, Q3IFX3)
  epoxyqueuosine(34) in tRNA + AH2 = queuosine(34) in tRNA + A + H2O [RHEA:32159]
